One subsystem of EMBL GEMs Pseudoalteromonas rubra SCSIO 6842, a genome-scale metabolic model of Pseudoalteromonas rubra SCSIO 6842: 8 reactions and 13 genes.
The model file names no subsystems; reactions are grouped by the subsystem or pathway that their identifiers have in BiGG, VMH, KEGG or MetaCyc, so a group may be only a fragment of its pathway.

1. Alanine racemase, EC 5.1.1.1
   L-Alanine ⇌ D-Alanine  (cytosol)
   Genes: WP_058796950.1

2. L-alanine transaminase, EC 2.6.1.2
   2-Oxoglutarate + L-Alanine ⇌ L-Glutamate + Pyruvate  (cytosol)
   Genes: WP_058795671.1 or WP_058798195.1 or WP_082668984.1

3. Aspartate transaminase, EC 2.6.1.1
   2-Oxoglutarate + L-Aspartate ⇌ L-Glutamate + Oxaloacetate  (cytosol)
   Genes: WP_058795917.1 or WP_058797207.1 or WP_058798195.1 or WP_058798700.1 or WP_082668975.1 or WP_082668984.1

4. Aspartate semialdehyde dehydrogenase  irreversible, EC 1.2.1.11
   4-Phospho-L-aspartate + H+ + NADPH → L-Aspartate 4-semialdehyde + NADP+ + Phosphate  (cytosol)
   Genes: WP_058798518.1

5. L-asparaginase, EC 3.5.1.38
   L-Asparagine + H2O → L-Aspartate + Ammonium  (periplasm)
   Genes: WP_058795501.1

6. L-asparaginase, EC 3.5.1.38
   L-Asparagine + H2O → L-Aspartate + Ammonium  (cytosol)
   Genes: WP_058795501.1 or WP_058795692.1

7. Asparagine synthase (glutamine-hydrolysing), EC 6.3.5.4
   L-Aspartate + ATP + L-Glutamine + H2O → AMP + L-Asparagine + L-Glutamate + H+ + Diphosphate  (cytosol)
   Genes: WP_058795164.1

8. Asparagine synthetase, EC 6.3.1.1
   L-Aspartate + ATP + Ammonium → AMP + L-Asparagine + H+ + Diphosphate  (cytosol)
   Genes: WP_058796415.1

Subsystem: Alanine and Aspartate Metabolism